One subsystem of AGORA2 Ralstonia pickettii 52, a genome-scale metabolic model of Ralstonia pickettii 52, version 2.01: 294 reactions (part 1 of 2).

1. meso-2,6-Diaminoheptanedioate diffusion extracellular to periplasm
   meso-2,6-Diaminoheptanedioate [extracellular space] ⇌ meso-2,6-Diaminoheptanedioate [periplasm]

2. 2-Dehydro-3-deoxy-D-gluconate diffusion extracellular to periplasm
   2-Dehydro-3-deoxy-D-gluconate [extracellular space] ⇌ 2-Dehydro-3-deoxy-D-gluconate [periplasm]

3. 2-dehydro-3-deoxy-D-gluconate transport via proton symport, reversible, periplasmatic
   2-Dehydro-3-deoxy-D-gluconate [periplasm] + proton [periplasm] ⇌ 2-Dehydro-3-deoxy-D-gluconate [cytosol] + proton [cytosol]

4. 2-Hydroxyphenylacetate diffusion extracellular to periplasm
   2-Hydroxyphenylacetate [extracellular space] ⇌ 2-Hydroxyphenylacetate [periplasm]

5. 2-Hydroxyphenylacetate transport in via proton symport reversible, periplasmatic
   2-Hydroxyphenylacetate [periplasm] + proton [periplasm] ⇌ 2-Hydroxyphenylacetate [cytosol] + proton [cytosol]

6. N-acetyl-D-glucosamine diffusion extracellular to periplasm
   N-acetyl-D-glucosamine [extracellular space] ⇌ N-acetyl-D-glucosamine [periplasm]

7. N-Acetyl-D-glucosamine transport via PEP:Pyr PTS, periplasmatic
   N-acetyl-D-glucosamine [periplasm] + Phosphoenolpyruvate [cytosol] → N-acetyl-D-glucosamine 6-phosphate(2-) [cytosol] + Pyruvate [cytosol]

8. Transport of Pyruvate Reversible via Proton Symport, periplasmatic
   proton [periplasm] + Pyruvate [periplasm] ⇌ proton [cytosol] + Pyruvate [cytosol]

9. acetate diffusion extracellular to periplasm
   Acetate [extracellular space] ⇌ Acetate [periplasm]

10. acetate transporter, periplasmatic
   Acetate [periplasm] ⇌ Acetate [cytosol]

11. Adenosylcobalamin diffusion extracellular to periplasm
   Adenosylcobalamin [extracellular space] ⇌ Adenosylcobalamin [periplasm]

12. Adenosylcobalamin transport via ABC system, periplasmatic
   Adenosylcobalamin [periplasm] + ATP [cytosol] + Water [cytosol] → Adenosylcobalamin [cytosol] + ADP [cytosol] + proton [cytosol] + hydrogenphosphate [cytosol]

13. 2-Oxoglutarate diffusion extracellular to periplasm
   2-Oxoglutarate [extracellular space] ⇌ 2-Oxoglutarate [periplasm]

14. 2-oxoglutarate reversible transport via symport, periplasmatic
   2-Oxoglutarate [periplasm] + proton [periplasm] ⇌ 2-Oxoglutarate [cytosol] + proton [cytosol]

15. L-alanyl-L-aspartate diffusion extracellular to periplasm
   L-alanyl-L-aspartate [extracellular space] ⇌ L-alanyl-L-aspartate [periplasm]

16. L-alanyl-L-aspartate transport via ABC system, periplasmatic
   L-alanyl-L-aspartate [periplasm] + ATP [cytosol] + Water [cytosol] → ADP [cytosol] + L-alanyl-L-aspartate [cytosol] + proton [cytosol] + hydrogenphosphate [cytosol]

17. L-alanyl-L-glutamine diffusion extracellular to periplasm
   L-alanyl-L-glutamine [extracellular space] ⇌ L-alanyl-L-glutamine [periplasm]

18. L-alanyl-L-glutamine transport via ABC system, periplasmatic
   L-alanyl-L-glutamine [periplasm] + ATP [cytosol] + Water [cytosol] → ADP [cytosol] + L-alanyl-L-glutamine [cytosol] + proton [cytosol] + hydrogenphosphate [cytosol]

19. L-alanyl-L-glutamate diffusion extracellular to periplasm
   L-alanyl-L-glutamate [extracellular space] ⇌ L-alanyl-L-glutamate [periplasm]

20. L-alanyl-L-glutamate transport via ABC system, periplasmatic
   L-alanyl-L-glutamate [periplasm] + ATP [cytosol] + Water [cytosol] → ADP [cytosol] + L-alanyl-L-glutamate [cytosol] + proton [cytosol] + hydrogenphosphate [cytosol]

21. L-alanylglycine diffusion extracellular to periplasm
   L-alanylglycine [extracellular space] ⇌ L-alanylglycine [periplasm]

22. L-alanylglycine transport via ABC system, periplasmatic
   L-alanylglycine [periplasm] + ATP [cytosol] + Water [cytosol] → ADP [cytosol] + L-alanylglycine [cytosol] + proton [cytosol] + hydrogenphosphate [cytosol]

23. L-alanyl-L-histidine diffusion extracellular to periplasm
   L-alanyl-L-histidine [extracellular space] ⇌ L-alanyl-L-histidine [periplasm]

24. L-alanyl-L-histidine transport via ABC system, periplasmatic
   L-alanyl-L-histidine [periplasm] + ATP [cytosol] + Water [cytosol] → ADP [cytosol] + L-alanyl-L-histidine [cytosol] + proton [cytosol] + hydrogenphosphate [cytosol]

25. L-alanyl-L-leucine diffusion extracellular to periplasm
   L-alanyl-L-leucine [extracellular space] ⇌ L-alanyl-L-leucine [periplasm]

26. L-alanyl-L-leucine transport via ABC system, periplasmatic
   L-alanyl-L-leucine [periplasm] + ATP [cytosol] + Water [cytosol] → ADP [cytosol] + L-alanyl-L-leucine [cytosol] + proton [cytosol] + hydrogenphosphate [cytosol]

27. L-alanyl-L-threonine diffusion extracellular to periplasm
   L-alanyl-L-threonine [extracellular space] ⇌ L-alanyl-L-threonine [periplasm]

28. L-alanyl-L-threonine transport via ABC system, periplasmatic
   L-alanyl-L-threonine [periplasm] + ATP [cytosol] + Water [cytosol] → ADP [cytosol] + L-alanyl-L-threonine [cytosol] + proton [cytosol] + hydrogenphosphate [cytosol]

29. L-alanine diffusion extracellular to periplasm
   L-alanine [extracellular space] ⇌ L-alanine [periplasm]

30. L-Alanine Reversible Transport via Proton Symport, periplasmatic
   L-alanine [periplasm] + proton [periplasm] ⇌ L-alanine [cytosol] + proton [cytosol]

31. Allantoin diffusion extracellular to periplasm
   Allantoin [extracellular space] ⇌ Allantoin [periplasm]

32. Allatoin transport in via proton symport, periplasmatic
   Allantoin [periplasm] + proton [periplasm] ⇌ Allantoin [cytosol] + proton [cytosol]

33. L-arabinose diffusion extracellular to periplasm
   L-arabinose [extracellular space] ⇌ L-arabinose [periplasm]

34. L-arabinose transport via ABC system, periplasmatic, EC 3.6.3.17
   L-arabinose [periplasm] + ATP [cytosol] + Water [cytosol] → ADP [cytosol] + L-arabinose [cytosol] + proton [cytosol] + hydrogenphosphate [cytosol]

35. Arbutin diffusion extracellular to periplasm
   Arbutin [extracellular space] ⇌ Arbutin [periplasm]

36. arbutin transport via PEP:Pyr PTS, periplasmatic
   Arbutin [periplasm] + Phosphoenolpyruvate [cytosol] → Arbutin 6-phosphate [cytosol] + Pyruvate [cytosol]

37. L-asparagine diffusion extracellular to periplasm
   L-asparagine [extracellular space] ⇌ L-asparagine [periplasm]

38. L-asparagine reversible transport via proton symport, periplasmatic
   L-asparagine [periplasm] + proton [periplasm] ⇌ L-asparagine [cytosol] + proton [cytosol]

39. arsenite diffusion extracellular to periplasm
   arsenite [extracellular space] ⇌ arsenite [periplasm]

40. arsenite transport via diffusion, periplasmatic
   arsenite [periplasm] ⇌ arsenite [cytosol]

41. arsenate diffusion extracellular to periplasm
   arsenate [extracellular space] ⇌ arsenate [periplasm]

42. Arsenate transport via permease, periplasmatic
   arsenate [periplasm] ⇌ arsenate [cytosol]

43. L-aspartate diffusion extracellular to periplasm
   L-aspartate [extracellular space] ⇌ L-aspartate [periplasm]

44. L-aspartate transport via ABC system, periplasmatic, EC 3.6.3.21
   L-aspartate [periplasm] + ATP [cytosol] + Water [cytosol] → ADP [cytosol] + L-aspartate [cytosol] + proton [cytosol] + hydrogenphosphate [cytosol]

45. L-aspartate reversible transport via proton symport, periplasmatic
   L-aspartate [periplasm] + proton [periplasm] ⇌ L-aspartate [cytosol] + proton [cytosol]

46. Aspartate transport via proton symport (2 H) irreversible, periplasmatic
   L-aspartate [periplasm] + 2 proton [periplasm] → L-aspartate [cytosol] + 2 proton [cytosol]

47. (R)-3-hydroxybutyrate diffusion extracellular to periplasm
   (R)-3-hydroxybutyrate [extracellular space] ⇌ (R)-3-hydroxybutyrate [periplasm]

48. Transport of (R)-3-hydroxybutanoate [extraorganism-cytosol](passive), periplasmatic
   (R)-3-hydroxybutyrate [periplasm] ⇌ (R)-3-hydroxybutyrate [cytosol]

49. butanesulfonate diffusion extracellular to periplasm
   butanesulfonate [extracellular space] ⇌ butanesulfonate [periplasm]

50. butanesulfonate transport via ABC system, periplasmatic
   ATP [cytosol] + butanesulfonate [periplasm] + Water [cytosol] → ADP [cytosol] + butanesulfonate [cytosol] + proton [cytosol] + hydrogenphosphate [cytosol]

51. Benzamide transport via proton symport, periplasm
   Benzamide [periplasm] + proton [periplasm] ⇌ Benzamide [cytosol] + proton [cytosol]

52. beta-glucuronidase reaction product export Benzoate, periplasmatic
   benzoate [cytosol] → benzoate [periplasm]

53. benzoate diffusion extracellular to periplasm
   benzoate [extracellular space] ⇌ benzoate [periplasm]

54. calcium(2+) diffusion extracellular to periplasm, EC 3.6.3.8
   calcium(2+) [extracellular space] ⇌ calcium(2+) [periplasm]

55. Calcium transport via proton antiport, irreversible, periplasmatic
   calcium(2+) [periplasm] + proton [cytosol] → calcium(2+) [cytosol] + proton [periplasm]

56. Cob(I)alamin diffusion extracellular to periplasm
   Cob(I)alamin [extracellular space] ⇌ Cob(I)alamin [periplasm]

57. Cob(1)alamin transport via ABC system, periplasmatic, EC 3.6.3.33
   ATP [cytosol] + Cob(I)alamin [periplasm] + Water [cytosol] → ADP [cytosol] + Cob(I)alamin [cytosol] + proton [cytosol] + hydrogenphosphate [cytosol]

58. Cob(II)alamin diffusion extracellular to periplasm
   Cob(II)alamin [extracellular space] ⇌ Cob(II)alamin [periplasm]

59. Cob(II)alamin transport via ABC system, periplasmatic
   ATP [cytosol] + Cob(II)alamin [periplasm] + Water [cytosol] → ADP [cytosol] + Cob(II)alamin [cytosol] + proton [cytosol] + hydrogenphosphate [cytosol]

60. cadmium transport out via ABC system, periplasmatic
   ATP [cytosol] + Cadmium [cytosol] + Water [cytosol] → ADP [cytosol] + Cadmium [periplasm] + proton [cytosol] + hydrogenphosphate [cytosol]

61. cadmium transport out via antiport, reversible, periplasmatic
   Cadmium [cytosol] + proton [periplasm] + potassium [periplasm] ⇌ Cadmium [periplasm] + proton [cytosol] + potassium [cytosol]

62. Cadmium diffusion extracellular to periplasm
   Cadmium [extracellular space] ⇌ Cadmium [periplasm]

63. potassium transport via uniport reversible (facilitated diffusion), periplasmatic
   potassium [periplasm] ⇌ potassium [cytosol]

64. ZN2t4, periplasmatic
   proton [periplasm] + potassium [periplasm] + Zinc [cytosol] ⇌ proton [cytosol] + potassium [cytosol] + Zinc [periplasm]

65. Zinc diffusion extracellular to periplasm
   Zinc [extracellular space] ⇌ Zinc [periplasm]

66. cellobiose diffusion extracellular to periplasm
   cellobiose [extracellular space] ⇌ cellobiose [periplasm]

67. cellobiose transport via PEPPyr PTS, periplasmatic
   cellobiose [periplasm] + Phosphoenolpyruvate [cytosol] → 6-Phospho-beta-D-glucosyl-(1,4)-D-glucose [cytosol] + Pyruvate [cytosol]

68. L-cysteinylglycine diffusion extracellular to periplasm
   L-cysteinylglycine [extracellular space] ⇌ L-cysteinylglycine [periplasm]

69. L-cysteinylglycine transport via ABC system, periplasmatic
   ATP [cytosol] + L-cysteinylglycine [periplasm] + Water [cytosol] → ADP [cytosol] + L-cysteinylglycine [cytosol] + proton [cytosol] + hydrogenphosphate [cytosol]

70. Citrate diffusion extracellular to periplasm
   Citrate [extracellular space] ⇌ Citrate [periplasm]

71. citrate transport in via proton symport, periplasmatic
   Citrate [periplasm] + proton [periplasm] → Citrate [cytosol] + proton [cytosol]

72. Chloride diffusion extracellular to periplasm
   Chloride [extracellular space] ⇌ Chloride [periplasm]

73. Major Facilitator(MFS) TCDB:2.A.1.14.6, periplasmatic
   Chloride [periplasm] ⇌ Chloride [cytosol]

74. carbon dioxide diffusion extracellular to periplasm
   Carbon dioxide [extracellular space] ⇌ Carbon dioxide [periplasm]

75. CO2 Transporter via Diffusion, periplasmatic
   Carbon dioxide [periplasm] ⇌ Carbon dioxide [cytosol]

76. Co2+ diffusion extracellular to periplasm
   Co2+ [extracellular space] ⇌ Co2+ [periplasm]

77. cobalt transport in/out via permease (no H+), periplasmatic
   Co2+ [cytosol] ⇌ Co2+ [periplasm]

78. cytosine diffusion extracellular to periplasm
   cytosine [extracellular space] ⇌ cytosine [periplasm]

79. cytosine transport in via proton symport, periplasmatic
   cytosine [periplasm] + proton [periplasm] → cytosine [cytosol] + proton [cytosol]

80. Cu2+ diffusion extracellular to periplasm
   Cu2+ [extracellular space] ⇌ Cu2+ [periplasm]

81. Copper transport via ABC system, periplasmatic
   ATP [cytosol] + Cu2+ [periplasm] + Water [cytosol] → ADP [cytosol] + Cu2+ [cytosol] + proton [cytosol] + hydrogenphosphate [cytosol]

82. Copper export via ATPase, periplasmatic
   ATP [cytosol] + Cu2+ [cytosol] + Water [cytosol] → ADP [cytosol] + Cu2+ [periplasm] + proton [cytosol] + hydrogenphosphate [cytosol]

83. L-cysteine diffusion extracellular to periplasm
   L-cysteine [extracellular space] ⇌ L-cysteine [periplasm]

84. 2-deoxy-D-ribose diffusion extracellular to periplasm
   2-deoxy-D-ribose [extracellular space] ⇌ 2-deoxy-D-ribose [periplasm]

85. Deoxyribose transport via ABC system, periplasmatic
   ATP [cytosol] + 2-deoxy-D-ribose [periplasm] + Water [cytosol] → ADP [cytosol] + 2-deoxy-D-ribose [cytosol] + proton [cytosol] + hydrogenphosphate [cytosol]

86. ethanesulfonate diffusion extracellular to periplasm
   ethanesulfonate [extracellular space] ⇌ ethanesulfonate [periplasm]

87. ethanesulfonate transport via ABC system, periplasmatic
   ATP [cytosol] + ethanesulfonate [periplasm] + Water [cytosol] → ADP [cytosol] + ethanesulfonate [cytosol] + proton [cytosol] + hydrogenphosphate [cytosol]

88. Fe2+ diffusion extracellular to periplasm
   Fe2+ [extracellular space] ⇌ Fe2+ [periplasm]

89. iron (II) transport via ABC system, periplasmatic
   ATP [cytosol] + Fe2+ [periplasm] + Water [cytosol] → ADP [cytosol] + Fe2+ [cytosol] + proton [cytosol] + hydrogenphosphate [cytosol]

90. Fe3+ diffusion extracellular to periplasm
   Fe3+ [extracellular space] ⇌ Fe3+ [periplasm]

91. iron (III) transport via ABC system, periplasmatic, EC 3.6.3.30
   ATP [cytosol] + Fe3+ [periplasm] + Water [cytosol] → ADP [cytosol] + Fe3+ [cytosol] + proton [cytosol] + hydrogenphosphate [cytosol]

92. Formate diffusion extracellular to periplasm
   Formate [extracellular space] ⇌ Formate [periplasm]

93. formate transport via diffusion, periplasmatic
   Formate [periplasm] ⇌ Formate [cytosol]

94. D-Fructose diffusion extracellular to periplasm
   D-Fructose [extracellular space] ⇌ D-Fructose [periplasm]

95. D-fructose transport via PEP:Pyr PTS, periplasmatic
   D-Fructose [periplasm] + Phosphoenolpyruvate [cytosol] → D-Fructose 1-phosphate [cytosol] + Pyruvate [cytosol]

96. Fumarate diffusion extracellular to periplasm
   Fumarate [extracellular space] ⇌ Fumarate [periplasm]

97. Fumarate transport via proton symport (2 H), periplasmatic
   Fumarate [periplasm] + 2 proton [periplasm] → Fumarate [cytosol] + 2 proton [cytosol]

98. Fumarate transport via diffusion, periplasmatic
   Fumarate [cytosol] ⇌ Fumarate [periplasm]

99. D-Galactarate diffusion extracellular to periplasm
   D-Galactarate [extracellular space] ⇌ D-Galactarate [periplasm]

100. galactarate transport in via proton symport, periplasmatic
   D-Galactarate [periplasm] + proton [periplasm] ⇌ D-Galactarate [cytosol] + proton [cytosol]

101. galactitol diffusion extracellular to periplasm
   galactitol [extracellular space] ⇌ galactitol [periplasm]

102. Galactitol transport via PEP:Pyr PTS, periplasmatic
   galactitol [periplasm] + Phosphoenolpyruvate [cytosol] → Galactitol 1-phosphate [cytosol] + Pyruvate [cytosol]

103. galacturonate transport in via proton symport, periplasmatic
   D-Galacturonate [cytosol] + proton [cytosol] ⇌ D-Galacturonate [periplasm] + proton [periplasm]

104. D-Galacturonate diffusion extracellular to periplasm
   D-Galacturonate [extracellular space] ⇌ D-Galacturonate [periplasm]

105. D-Galactose diffusion extracellular to periplasm
   D-Galactose [extracellular space] ⇌ D-Galactose [periplasm]

106. D-galactose transport via ABC system, periplasmatic, EC 3.6.3.17
   ATP [cytosol] + D-Galactose [periplasm] + Water [cytosol] → ADP [cytosol] + D-Galactose [cytosol] + proton [cytosol] + hydrogenphosphate [cytosol]

107. D-Glucosamine diffusion extracellular to periplasm
   D-Glucosamine [extracellular space] ⇌ D-Glucosamine [periplasm]

108. D-glucosamine transport via PEP:Pyr PTS, periplasmatic
   D-Glucosamine [periplasm] + Phosphoenolpyruvate [cytosol] → D-Glucosamine 6-phosphate [cytosol] + Pyruvate [cytosol]

109. glycolaldehyde diffusion extracellular to periplasm
   glycolaldehyde [extracellular space] ⇌ glycolaldehyde [periplasm]

110. Glycoaldehydye reversible transport, periplasmatic
   glycolaldehyde [periplasm] ⇌ glycolaldehyde [cytosol]

111. D-gluconate diffusion extracellular to periplasm
   D-gluconate [extracellular space] ⇌ D-gluconate [periplasm]

112. D-gluconate transport via proton symport, reversible, periplasmatic
   D-gluconate [periplasm] + proton [periplasm] ⇌ D-gluconate [cytosol] + proton [cytosol]

113. D-glucarate(2-) diffusion extracellular to periplasm
   D-glucarate(2-) [extracellular space] ⇌ D-glucarate(2-) [periplasm]

114. glucarate transport in via proton symport, periplasmatic
   D-glucarate(2-) [periplasm] + proton [periplasm] ⇌ D-glucarate(2-) [cytosol] + proton [cytosol]

115. D-glucuronate diffusion extracellular to periplasm
   D-glucuronate [extracellular space] ⇌ D-glucuronate [periplasm]

116. glucuronate transport in via proton symport, periplasmatic
   D-glucuronate [periplasm] + proton [periplasm] ⇌ D-glucuronate [cytosol] + proton [cytosol]

117. D-glucose diffusion extracellular to periplasm
   D-glucose [extracellular space] ⇌ D-glucose [periplasm]

118. D-glucose transport via ABC system, periplasmatic, EC 3.6.3.17
   ATP [cytosol] + D-glucose [periplasm] + Water [cytosol] → ADP [cytosol] + D-glucose [cytosol] + proton [cytosol] + hydrogenphosphate [cytosol]

119. D-glucose transport via PEP:Pyr PTS, periplasmatic
   D-glucose [periplasm] + Phosphoenolpyruvate [cytosol] → D-Glucose 6-phosphate [cytosol] + Pyruvate [cytosol]

120. L-glutamine diffusion extracellular to periplasm
   L-glutamine [extracellular space] ⇌ L-glutamine [periplasm]

121. L-glutamine transport via ABC system, periplasmatic, EC 3.6.3.21
   ATP [cytosol] + L-glutamine [periplasm] + Water [cytosol] → ADP [cytosol] + L-glutamine [cytosol] + proton [cytosol] + hydrogenphosphate [cytosol]

122. L-glutamate diffusion extracellular to periplasm
   L-glutamate [extracellular space] ⇌ L-glutamate [periplasm]

123. L-glutamate transport via ABC system, periplasmatic, EC 3.6.3.21
   ATP [cytosol] + L-glutamate [periplasm] + Water [cytosol] → ADP [cytosol] + L-glutamate [cytosol] + proton [cytosol] + hydrogenphosphate [cytosol]

124. L-glutamate transport via proton symport, reversible, periplasmatic
   L-glutamate [periplasm] + proton [periplasm] ⇌ L-glutamate [cytosol] + proton [cytosol]

125. Major Facilitator (Mfs) Tcdb:2.A.18.6.3, periplasmatic
   L-glutamate [periplasm] + Sodium [periplasm] → L-glutamate [cytosol] + Sodium [cytosol]

126. Glycyl-L-asparagine diffusion extracellular to periplasm
   Glycyl-L-asparagine [extracellular space] ⇌ Glycyl-L-asparagine [periplasm]

127. Glycyl-L-asparagine transport via ABC system, periplasmatic
   ATP [cytosol] + Glycyl-L-asparagine [periplasm] + Water [cytosol] → ADP [cytosol] + Glycyl-L-asparagine [cytosol] + proton [cytosol] + hydrogenphosphate [cytosol]

128. Glycyl-L-aspartate diffusion extracellular to periplasm
   Glycyl-L-aspartate [extracellular space] ⇌ Glycyl-L-aspartate [periplasm]

129. Glycyl-L-aspartate transport via ABC system, periplasmatic
   ATP [cytosol] + Glycyl-L-aspartate [periplasm] + Water [cytosol] → ADP [cytosol] + Glycyl-L-aspartate [cytosol] + proton [cytosol] + hydrogenphosphate [cytosol]

130. glycine betaine diffusion extracellular to periplasm
   glycine betaine [extracellular space] ⇌ glycine betaine [periplasm]

131. Glycine betaine transport via ABC system, periplasmatic
   ATP [cytosol] + glycine betaine [periplasm] + Water [cytosol] → ADP [cytosol] + glycine betaine [cytosol] + proton [cytosol] + hydrogenphosphate [cytosol]

132. Glycerol 3-phosphate diffusion extracellular to periplasm
   Glycerol 3-phosphate [extracellular space] ⇌ Glycerol 3-phosphate [periplasm]

133. sn-Glycerol 3-phosphate transport via ABC system, periplasmatic, EC 3.6.3.20
   ATP [cytosol] + Glycerol 3-phosphate [periplasm] + Water [cytosol] → ADP [cytosol] + Glycerol 3-phosphate [cytosol] + proton [cytosol] + hydrogenphosphate [cytosol]

134. Gly-Cys diffusion extracellular to periplasm
   Gly-Cys [extracellular space] ⇌ Gly-Cys [periplasm]

135. Gly-Cys ABC transporter, periplasmatic
   ATP [cytosol] + Gly-Cys [periplasm] + Water [cytosol] → ADP [cytosol] + Gly-Cys [cytosol] + proton [cytosol] + hydrogenphosphate [cytosol]

136. Glycerol diffusion extracellular to periplasm
   Glycerol [extracellular space] ⇌ Glycerol [periplasm]

137. Glycerol Transport via Channel, periplasmatic
   Glycerol [cytosol] ⇌ Glycerol [periplasm]

138. Glycyl-L-glutamine diffusion extracellular to periplasm
   Glycyl-L-glutamine [extracellular space] ⇌ Glycyl-L-glutamine [periplasm]

139. Glycyl-L-glutamine transport via ABC system, periplasmatic
   ATP [cytosol] + Glycyl-L-glutamine [periplasm] + Water [cytosol] → ADP [cytosol] + Glycyl-L-glutamine [cytosol] + proton [cytosol] + hydrogenphosphate [cytosol]

140. Glycyl-L-glutamate diffusion extracellular to periplasm
   Glycyl-L-glutamate [extracellular space] ⇌ Glycyl-L-glutamate [periplasm]

141. Glycyl-L-glutamate transport via ABC system, periplasmatic
   ATP [cytosol] + Glycyl-L-glutamate [periplasm] + Water [cytosol] → ADP [cytosol] + Glycyl-L-glutamate [cytosol] + proton [cytosol] + hydrogenphosphate [cytosol]

142. Glycylleucine diffusion extracellular to periplasm
   Glycylleucine [extracellular space] ⇌ Glycylleucine [periplasm]

143. Transport of Glycylleucine by the Apical Pept1 Amino Acid Transporters, periplasmatic
   Glycylleucine [periplasm] + proton [periplasm] → Glycylleucine [cytosol] + proton [cytosol]

144. Glycyl-L-methionine diffusion extracellular to periplasm
   Glycyl-L-methionine [extracellular space] ⇌ Glycyl-L-methionine [periplasm]

145. Glycyl-L-methionine transport via ABC system, periplasmatic
   ATP [cytosol] + Glycyl-L-methionine [periplasm] + Water [cytosol] → ADP [cytosol] + Glycyl-L-methionine [cytosol] + proton [cytosol] + hydrogenphosphate [cytosol]

146. Glycylphenylalanine diffusion extracellular to periplasm
   Glycylphenylalanine [extracellular space] ⇌ Glycylphenylalanine [periplasm]

Subsystem: Transport, periplasmatic